A KEGG organism pathway
Organism: Daphnia pulicaria (Eukaryotes > Animals > other Arthropods > Crustaceans)
Genes are placed on KEGG's reference pathway by orthology. The organism may not use every step.

[Reaction sequence 1]
(1) L-Ornithine <=> L-Glutamate 5-semialdehyde. L-Ornithine + 2-Oxoglutarate <=> L-Glutamate 5-semialdehyde + L-Glutamate (R00667, EC 2.6.1.13). Catalysed by ornithine--oxo-acid transaminase: Oat (124340430).
(2) L-Glutamate 5-semialdehyde <=> (S)-1-Pyrroline-5-carboxylate. L-Glutamate 5-semialdehyde <=> (S)-1-Pyrroline-5-carboxylate + H2O (R03314). Non-enzymatic.
(3) (S)-1-Pyrroline-5-carboxylate <=> L-Proline. L-Proline + NAD+ <=> (S)-1-Pyrroline-5-carboxylate + NADH + H+ (R01248, EC 1.5.1.2). Catalysed by pyrroline-5-carboxylate reductase: 124336392, 124337637. Alternatively: L-Proline + NADP+ <=> (S)-1-Pyrroline-5-carboxylate + NADPH + H+ (R01251, EC 1.5.1.2). Catalysed by pyrroline-5-carboxylate reductase: 124336392, 124337637.
(4) L-Proline => (S)-1-Pyrroline-5-carboxylate. L-Proline + Quinone <=> (S)-1-Pyrroline-5-carboxylate + Hydroquinone (R01253, EC 1.5.5.2). Catalysed by proline dehydrogenase: slgA (124348905).

[Reaction sequence 2]
(1) L-Glutamate => L-Glutamyl 5-phosphate. ATP + L-Glutamate <=> ADP + L-Glutamyl 5-phosphate (R00239, EC 2.7.2.11). Catalysed by delta-1-pyrroline-5-carboxylate synthetase: P5CS (124315148).
(2) L-Glutamyl 5-phosphate => L-Glutamate 5-semialdehyde. L-Glutamate 5-semialdehyde + Orthophosphate + NADP+ <=> L-Glutamyl 5-phosphate + NADPH + H+ (R03313, EC 1.2.1.41). Catalysed by delta-1-pyrroline-5-carboxylate synthetase: P5CS.
(3) L-Glutamate 5-semialdehyde <=> (S)-1-Pyrroline-5-carboxylate. L-Glutamate 5-semialdehyde <=> (S)-1-Pyrroline-5-carboxylate + H2O (R03314). Non-enzymatic.
(4) (S)-1-Pyrroline-5-carboxylate <=> L-Proline. Reaction R01251 (124336392, 124337637), as in step 3 of reaction sequence 1.

[Reaction sequence 3]
(1) L-Arginine => L-Ornithine. L-Arginine + H2O <=> L-Ornithine + Urea (R00551, EC 3.5.3.1). Catalysed by arginase: arg (124328355).
(2) L-Ornithine => Putrescine. L-Ornithine <=> Putrescine + CO2 (R00670, EC 4.1.1.17). Catalysed by ornithine decarboxylase: 124343229.

[Reaction sequence 4 (genes listed for only part of it)]
(1) Putrescine => N-Acetylputrescine. Reaction R01156. No gene is listed for this step.
(2) N-Acetylputrescine => N4-Acetylaminobutanal. N-Acetylputrescine + H2O + Oxygen <=> N4-Acetylaminobutanal + Ammonia + Hydrogen peroxide (R04025, EC 1.4.3.4). Catalysed by monoamine oxidase: 124343962.
(3) N4-Acetylaminobutanal => 4-Acetamidobutanoate. N4-Acetylaminobutanal + NAD+ + H2O <=> 4-Acetamidobutanoate + NADH + H+ (R05050, EC 1.2.1.3). Catalysed by aldehyde dehydrogenase (NAD+): Aldh (124341025), 124348656, 124349347, 124326146; aldehyde dehydrogenase family 9 member A1: 124344155; aldehyde dehydrogenase family 7 member A1: Aldh7A1 (124315031).
(4) 4-Acetamidobutanoate => 4-Aminobutanoate. Reaction R01987. No gene is listed for this step.

[Reaction sequence 5 (genes listed for only part of it)]
(1) L-Arginine => Agmatine. Reaction R00566. No gene is listed for this step.
(2) Agmatine => Putrescine. Reaction R01157. No gene is listed for this step.
(3) New starting compound: S-Adenosyl-L-methionine => S-Adenosylmethioninamine. S-Adenosyl-L-methionine + H+ <=> S-Adenosylmethioninamine + CO2 (R00178, EC 4.1.1.50). Catalysed by S-adenosylmethionine decarboxylase: SamDC (124347851).
(4) S-Adenosylmethioninamine + Putrescine => Spermidine. S-Adenosylmethioninamine + Putrescine <=> 5'-Methylthioadenosine + Spermidine (R01920, EC 2.5.1.16). Catalysed by spermidine synthase: SpdS (124335832).

[Further reactions]
- L-Glutamate 5-semialdehyde => L-Glutamate. L-Glutamate 5-semialdehyde + NADP+ + H2O <=> L-Glutamate + NADPH + H+ (R13148, EC 1.2.1.88). Catalysed by 1-pyrroline-5-carboxylate dehydrogenase: P5CDh1 (124343213).
- L-Arginine => L-Arginine phosphate. ATP + L-Arginine <=> ADP + L-Arginine phosphate (R00554, EC 2.7.3.3). Catalysed by arginine kinase: Argk1 (124341183).
- L-Arginine => N(omega)-Hydroxyarginine. L-Arginine + Oxygen + NADPH + H+ <=> N(omega)-Hydroxyarginine + NADP+ + H2O (R00558, EC 1.14.13.39). Catalysed by nitric-oxide synthase, brain: Nos (124310869); nitric-oxide synthase, inducible: 124340826.
- N(omega)-Hydroxyarginine => Nitric oxide. NADPH + 2 N(omega)-Hydroxyarginine + 2 Oxygen + H+ <=> NADP+ + 2 Nitric oxide + 2 L-Citrulline + 2 H2O (R00111, EC 1.14.13.39). Catalysed by nitric-oxide synthase, brain: Nos; nitric-oxide synthase, inducible: 124340826.
- 4-Aminobutanoate => Homocarnosine. Homocarnosine + H2O <=> 4-Aminobutanoate + L-Histidine (R01992, EC 3.4.13.18). Catalysed by cytosolic nonspecific dipeptidase: Cndp2 (124343665).
- 4-Aminobutyraldehyde => 4-Aminobutanoate. 4-Aminobutyraldehyde + NADP+ + H2O <=> 4-Aminobutanoate + NADPH + H+ (R01986, EC 1.2.1.3). Catalysed by aldehyde dehydrogenase (NAD+): Aldh, 124348656, 124349347, 124326146; aldehyde dehydrogenase family 9 member A1: 124344155; aldehyde dehydrogenase family 7 member A1: Aldh7A1.
- 4-Aminobutyraldehyde => 4-Aminobutanoate. 4-Aminobutyraldehyde + NAD+ + H2O <=> 4-Aminobutanoate + NADH + H+ (R02549, EC 1.2.1.3). Catalysed by aldehyde dehydrogenase (NAD+): Aldh, 124348656, 124349347, 124326146; aldehyde dehydrogenase family 9 member A1: 124344155; aldehyde dehydrogenase family 7 member A1: Aldh7A1.
- Putrescine => N-Acetylputrescine. Acetyl-CoA + Putrescine <=> CoA + N-Acetylputrescine (R01154, EC 2.3.1.57). Catalysed by diamine N-acetyltransferase: 124338514.
- S-Adenosylmethioninamine + Spermidine => Spermine. S-Adenosylmethioninamine + Spermidine <=> 5'-Methylthioadenosine + Spermine (R02869, EC 2.5.1.22). Catalysed by spermine synthase: Sms (124316375).
- L-Glutamate 5-semialdehyde => L-Glutamate. L-Glutamate 5-semialdehyde + NAD+ + H2O <=> L-Glutamate + NADH + H+ (R00245, EC 1.2.1.88). Catalysed by 1-pyrroline-5-carboxylate dehydrogenase: P5CDh1.
- (S)-1-Pyrroline-5-carboxylate => L-Glutamate. (S)-1-Pyrroline-5-carboxylate + NAD+ + 2 H2O <=> L-Glutamate + NADH + H+ (R00707, EC 1.2.1.88). Catalysed by 1-pyrroline-5-carboxylate dehydrogenase: P5CDh1.
- L-Proline => Hydroxyproline. L-Proline + 2-Oxoglutarate + Oxygen <=> Hydroxyproline + Succinate + CO2 (R01252, EC 1.14.11.2). Catalysed by prolyl 4-hydroxylase: 124349599, 124349603, 124349605, 124349607, 124349609, 124349614, 124312101, 124320588, 124337148.
- Hydroxyproline => L-1-Pyrroline-3-hydroxy-5-carboxylate. Hydroxyproline + Quinone <=> L-1-Pyrroline-3-hydroxy-5-carboxylate + Hydroquinone (R03295, EC 1.5.5.3). Catalysed by hydroxyproline dehydrogenase: 124349686.
- L-1-Pyrroline-3-hydroxy-5-carboxylate => Hydroxyproline. Hydroxyproline + NAD+ <=> L-1-Pyrroline-3-hydroxy-5-carboxylate + NADH + H+ (R03291, EC 1.5.1.2). Catalysed by pyrroline-5-carboxylate reductase: 124336392, 124337637.
- L-1-Pyrroline-3-hydroxy-5-carboxylate => Hydroxyproline. Hydroxyproline + NADP+ <=> L-1-Pyrroline-3-hydroxy-5-carboxylate + NADPH + H+ (R03293, EC 1.5.1.2). Catalysed by pyrroline-5-carboxylate reductase: 124336392, 124337637.
- L-4-Hydroxyglutamate semialdehyde => L-erythro-4-Hydroxyglutamate. L-erythro-4-Hydroxyglutamate + NADH + H+ <=> L-4-Hydroxyglutamate semialdehyde + NAD+ + H2O (R05051, EC 1.2.1.88). Catalysed by 1-pyrroline-5-carboxylate dehydrogenase: P5CDh1.
- L-erythro-4-Hydroxyglutamate => (4R)-4-Hydroxy-2-oxoglutarate. L-erythro-4-Hydroxyglutamate + 2-Oxoglutarate <=> (4R)-4-Hydroxy-2-oxoglutarate + L-Glutamate (R05052, EC 2.6.1.1). Catalysed by aspartate aminotransferase, cytoplasmic: Got1 (124341700); aspartate aminotransferase, mitochondrial: Got2 (124336241).
- L-1-Pyrroline-3-hydroxy-5-carboxylate => L-erythro-4-Hydroxyglutamate. L-1-Pyrroline-3-hydroxy-5-carboxylate + NAD+ + 2 H2O <=> L-erythro-4-Hydroxyglutamate + NADH + H+ (R04444, EC 1.2.1.88). Catalysed by 1-pyrroline-5-carboxylate dehydrogenase: P5CDh1.
- L-1-Pyrroline-3-hydroxy-5-carboxylate => L-erythro-4-Hydroxyglutamate. L-1-Pyrroline-3-hydroxy-5-carboxylate + NADP+ + 2 H2O <=> L-erythro-4-Hydroxyglutamate + NADPH + H+ (R04445, EC 1.2.1.88). Catalysed by 1-pyrroline-5-carboxylate dehydrogenase: P5CDh1.
- D-Proline => 1-Pyrroline-2-carboxylate. D-Proline + Oxygen <=> 1-Pyrroline-2-carboxylate + Hydrogen peroxide (R02894, EC 1.4.3.3). Catalysed by D-amino-acid oxidase: Daao2 (124337909).

This pathway is Arginine and proline metabolism - Daphnia pulicaria.
KEGG pathway dpz00330
Class: Metabolism > Amino acid metabolism

[Modules complete in this genome]
- Polyamine biosynthesis, arginine => ornithine => putrescine (M00134)
- GABA biosynthesis, eukaryotes, putrescine => GABA (M00135)
- Proline biosynthesis, glutamate => proline (M00015)
- Proline degradation, proline => glutamate (M00970)
- Proline metabolism (M00972)
